Anaplerotic Reactions in Paenibacillus beijingensis DSM 24997
Subsystem of EMBL GEMs Paenibacillus beijingensis DSM 24997, a genome-scale metabolic model of Paenibacillus beijingensis DSM 24997. It holds 4 reactions and 5 genes.
The model file names no subsystems; reactions are grouped by the subsystem or pathway that their identifiers have in BiGG, VMH, KEGG or MetaCyc, so a group may be only a fragment of its pathway.

1. Malic enzyme (NADP), EC 1.1.1.40
   L-Malate + Nicotinamide adenine dinucleotide phosphate => CO2 + Nicotinamide adenine dinucleotide phosphate - reduced + Pyruvate  (cytosol)
   Genes: WP_045672955.1

2. Inorganic diphosphatase, EC 3.6.1.1
   H2O + Diphosphate => H+ + 2 Phosphate  (cytosol)
   Genes: WP_045670898.1 or WP_045671411.1 or WP_045671425.1

3. Inorganic triphosphatase, EC 3.6.1.25
   H2O + Inorganic triphosphate => H+ + Phosphate + Diphosphate  (cytosol)
   Genes: WP_045671425.1

4. Phosphoenolpyruvate carboxylase, EC 4.1.1.31
   CO2 + H2O + Phosphoenolpyruvate => H+ + Oxaloacetate + Phosphate  (cytosol)
   Genes: WP_045670740.1